Cell cycle organisation > mitosis and meiosis > meiotic recombination > meiotic initiation > regulatory protein (DYAD/SWI1)
Phyllostachys edulis, MapMan bin assignment (PLAZA 5.0)

Identifier: 13.3.5.1.2
Parent bin: Cell cycle organisation > mitosis and meiosis > meiotic recombination > meiotic initiation

Genes assigned to this bin (3):
- PH02Gene21522
- PH02Gene30847
- PH02Gene33878
